A KEGG organism pathway
Organism: Brucella intermedia (Prokaryotes > Bacteria > Alphaproteobacteria > Brucella)
Projected from a reference pathway through KEGG orthologs, so not all of it need apply to this organism.

Reaction sequence 1
1) L-Aspartate => 4-Phospho-L-aspartate. ATP + L-Aspartate <=> ADP + 4-Phospho-L-aspartate (R00480, EC 2.7.2.4). Catalysed by aspartate kinase: IAR37_01025.
2) 4-Phospho-L-aspartate => L-Aspartate 4-semialdehyde. L-Aspartate 4-semialdehyde + Orthophosphate + NADP+ <=> 4-Phospho-L-aspartate + NADPH + H+ (R02291, EC 1.2.1.11). Catalysed by aspartate-semialdehyde dehydrogenase: IAR37_19725.
3) L-Aspartate 4-semialdehyde => (2S,4S)-4-Hydroxy-2,3,4,5-tetrahydrodipicolinate. L-Aspartate 4-semialdehyde + Pyruvate <=> (2S,4S)-4-Hydroxy-2,3,4,5-tetrahydrodipicolinate + H2O (R10147, EC 4.3.3.7). Catalysed by 4-hydroxy-tetrahydrodipicolinate synthase: IAR37_04475, IAR37_06355, IAR37_19510.
4) (2S,4S)-4-Hydroxy-2,3,4,5-tetrahydrodipicolinate => 2,3,4,5-Tetrahydrodipicolinate. 2,3,4,5-Tetrahydrodipicolinate + NAD+ + H2O <=> (2S,4S)-4-Hydroxy-2,3,4,5-tetrahydrodipicolinate + NADH + H+ (R04198, EC 1.17.1.8). Catalysed by 4-hydroxy-tetrahydrodipicolinate reductase: IAR37_12765. Alternatively: 2,3,4,5-Tetrahydrodipicolinate + NADP+ + H2O <=> (2S,4S)-4-Hydroxy-2,3,4,5-tetrahydrodipicolinate + NADPH + H+ (R04199, EC 1.17.1.8). Catalysed by 4-hydroxy-tetrahydrodipicolinate reductase: IAR37_12765.
5) 2,3,4,5-Tetrahydrodipicolinate => N-Succinyl-2-L-amino-6-oxoheptanedioate. Succinyl-CoA + 2,3,4,5-Tetrahydrodipicolinate + H2O <=> CoA + N-Succinyl-2-L-amino-6-oxoheptanedioate (R04365, EC 2.3.1.117). Catalysed by 2,3,4,5-tetrahydropyridine-2,6-dicarboxylate N-succinyltransferase: dapD (IAR37_12640).
6) N-Succinyl-2-L-amino-6-oxoheptanedioate <=> N-Succinyl-LL-2,6-diaminoheptanedioate. N-Succinyl-LL-2,6-diaminoheptanedioate + 2-Oxoglutarate <=> N-Succinyl-2-L-amino-6-oxoheptanedioate + L-Glutamate (R04475, EC 2.6.1.17). Catalysed by acetylornithine/N-succinyldiaminopimelate aminotransferase: IAR37_04645; N-succinyldiaminopimelate aminotransferase: IAR37_17340.
7) N-Succinyl-LL-2,6-diaminoheptanedioate => LL-2,6-Diaminoheptanedioate. N-Succinyl-LL-2,6-diaminoheptanedioate + H2O <=> Succinate + LL-2,6-Diaminoheptanedioate (R02734, EC 3.5.1.18). Catalysed by succinyl-diaminopimelate desuccinylase: dapE (IAR37_12660).
8) LL-2,6-Diaminoheptanedioate <=> meso-2,6-Diaminoheptanedioate (R02735, EC 5.1.1.7). Catalysed by diaminopimelate epimerase: IAR37_01565, dapF (IAR37_13865).
9) meso-2,6-Diaminoheptanedioate => L-Lysine. meso-2,6-Diaminoheptanedioate <=> L-Lysine + CO2 (R00451, EC 4.1.1.20). Catalysed by diaminopimelate decarboxylase: lysA (IAR37_01215), lysA (IAR37_13870).

Further reactions
  meso-2,6-Diaminoheptanedioate => UDP-N-acetylmuramoyl-L-alanyl-gamma-D-glutamyl-meso-2,6-diaminopimelate. ATP + UDP-N-acetylmuramoyl-L-alanyl-D-glutamate + meso-2,6-Diaminoheptanedioate <=> ADP + Orthophosphate + UDP-N-acetylmuramoyl-L-alanyl-gamma-D-glutamyl-meso-2,6-diaminopimelate (R02788, EC 6.3.2.13). Catalysed by UDP-N-acetylmuramoyl-L-alanyl-D-glutamate--2,6-diaminopimelate ligase: IAR37_11015.
  UDP-N-acetylmuramoyl-L-alanyl-gamma-D-glutamyl-meso-2,6-diaminopimelate => UDP-N-acetylmuramoyl-L-alanyl-D-glutamyl-6-carboxy-L-lysyl-D-alanyl-D-alanine. ATP + UDP-N-acetylmuramoyl-L-alanyl-gamma-D-glutamyl-meso-2,6-diaminopimelate + D-Alanyl-D-alanine <=> ADP + Orthophosphate + UDP-N-acetylmuramoyl-L-alanyl-D-glutamyl-6-carboxy-L-lysyl-D-alanyl-D-alanine (R04617, EC 6.3.2.10). Catalysed by UDP-N-acetylmuramoyl-tripeptide--D-alanyl-D-alanine ligase: IAR37_11010.
  L-Homoserine <=> L-Aspartate 4-semialdehyde. L-Homoserine + NAD+ <=> L-Aspartate 4-semialdehyde + NADH + H+ (R01773, EC 1.1.1.3). Catalysed by homoserine dehydrogenase: IAR37_10235.
  L-Homoserine <=> L-Aspartate 4-semialdehyde. L-Homoserine + NADP+ <=> L-Aspartate 4-semialdehyde + NADPH + H+ (R01775, EC 1.1.1.3). Catalysed by homoserine dehydrogenase: IAR37_10235.

This pathway is Lysine biosynthesis - Brucella intermedia.
KEGG pathway oin00300
Class: Metabolism > Amino acid metabolism

Modules complete in this genome
  Lysine biosynthesis, succinyl-DAP pathway, aspartate => lysine (M00016)
